UDP-alpha-D-glucuronate biosynthesis in Noviluteimonas gilva

Class: Nucleotide-sugar biosynthesis. Proteins placed by automatic annotation (unreviewed entries).

Sub-pathway: UDP-alpha-D-glucuronate from UDP-alpha-D-glucose
Step 1 of 1: UDP-glucose 6-dehydrogenase (EC 1.1.1.22). Genes: GN331_12320 (A0A7C9HN91)
  UDP-alpha-D-glucose + 2 NAD(+) + H2O = UDP-alpha-D-glucuronate + 2 NADH + 3 H(+) [RHEA:23596]
